Organism: Methyloligella halotolerans. Proteins placed by automatic annotation (unreviewed entries).

Sub-pathway: (R)-pantoate from 3-methyl-2-oxobutanoate
Step 1 of 2: 3-methyl-2-oxobutanoate hydroxymethyltransferase (EC 2.1.2.11). Genes: panB (A7A08_02597, A0A1E2RW65)
  (6R)-5,10-methylene-5,6,7,8-tetrahydrofolate + 3-methyl-2-oxobutanoate + H2O = 2-dehydropantoate + (6S)-5,6,7,8-tetrahydrofolate [RHEA:11824]
Step 2 of 2: 2-dehydropantoate 2-reductase (EC 1.1.1.169). Genes: A7A08_02247 (A0A1E2RXT0)
  (R)-pantoate + NADP(+) = 2-dehydropantoate + NADPH + H(+) [RHEA:16233]

Sub-pathway: beta-alanine from L-aspartate
Step 1 of 1: aspartate 1-decarboxylase (EC 4.1.1.11). Genes: panD (A7A08_02372, A0A1E2RWK3)
  L-aspartate + H(+) = beta-alanine + CO2 [RHEA:19497]

Sub-pathway: (R)-pantothenate from (R)-pantoate and beta-alanine
Step 1 of 1: pantoate--beta-alanine ligase (AMP-forming) (EC 6.3.2.1). Genes: panC (A7A08_00172, A0A1E2S1T2)
  (R)-pantoate + beta-alanine + ATP = (R)-pantothenate + AMP + diphosphate + H(+) [RHEA:10912]

Pathway: (R)-pantothenate biosynthesis (cofactor biosynthesis) in Methyloligella halotolerans.
